Valine, leucine, and isoleucine metabolism in Xanthomonas citri pv vignicola CFBP7111
Subsystem of EMBL GEMs Xanthomonas citri pv vignicola CFBP7111, a genome-scale metabolic model of Xanthomonas citri pv vignicola CFBP7111. It holds 21 reactions and 15 genes.
The model file names no subsystems; reactions are grouped by the subsystem or pathway that their identifiers have in BiGG, VMH, KEGG or MetaCyc, so a group may be only a fragment of its pathway.

1. 3-hydroxyisobutyryl-CoA hydrolase (3HBCOAHL), EC 3.1.2.4
   H2O + (S)-3-Hydroxyisobutyryl-CoA => CoA + H+ + 3-Hydroxy-2-methylpropanoate  (cytosol)

2. 3-hydroxyisobutyrate dehydrogenase (HIBDkt), EC 1.1.1.35
   NAD+ + 3-Hydroxy-2-methylpropanoate => H+ + NADH + (S)-Methylmalonate semialdehyde  (cytosol)
   Genes: WP_089112803.1

3. Acyl CoA dehydrogenase  isobutyryl CoA (ACOADH2), EC 1.3.99.2
   O2 + 2 Isobutyryl-CoA => 2 H2O + 2 2-Methylprop-2-enoyl-CoA  (cytosol)
   Genes: WP_011346988.1 or WP_022558355.1

4. Dihydroxy-acid dehydratase (2,3-dihydroxy-3-methylbutanoate) (DHAD1), EC 4.2.1.9
   (R)-2,3-Dihydroxy-3-methylbutanoate => 3-Methyl-2-oxobutanoate + H2O  (cytosol)
   Genes: WP_003489213.1 or WP_007974272.1

5. 2-isopropylmalate synthase (IPPS), EC 2.3.3.13
   3-Methyl-2-oxobutanoate + Acetyl-CoA + H2O => 3-Carboxy-3-hydroxy-4-methylpentanoate + CoA + H+  (cytosol)
   Genes: WP_089111791.1

6. 2-isopropylmalate hydratase (IPPMIb), EC 4.2.1.33
   2-Isopropylmaleate + H2O <=> 3-Carboxy-3-hydroxy-4-methylpentanoate  (cytosol)
   Genes: WP_007967735.1 and WP_007973349.1

7. Valine dehydrogenase (VALDHr), EC 1.4.1.23, 1.4.1.9
   H2O + NAD+ + L-Valine <=> 3-Methyl-2-oxobutanoate + H+ + NADH + Ammonium  (cytosol)
   Genes: WP_005924809.1

8. Valine transaminase (VALTA), EC 2.6.1.6
   2-Oxoglutarate + L-Valine <=> 3-Methyl-2-oxobutanoate + L-Glutamate  (cytosol)
   Genes: WP_089112991.1

9. Valine-pyruvate aminotransferase (VPAMTr), EC 2.6.1.66
   3-Methyl-2-oxobutanoate + L-Alanine => Pyruvate + L-Valine  (cytosol)
   Genes: WP_046121198.1

10. 2-aceto-2-hydroxybutanoate synthase (ACHBS), EC 2.2.1.6
   2-Oxobutanoate + H+ + Pyruvate => (S)-2-Aceto-2-hydroxybutanoate + CO2  (cytosol)

11. Ketol-acid reductoisomerase (2-Acetolactate) (KARA2), EC 1.1.1.86
   (S)-2-Aceto-2-hydroxybutanoate + H+ + NADPH <=> (R)-2,3-Dihydroxy-3-methylpentanoate + NADP+  (cytosol)
   Genes: WP_089111793.1

12. Dihydroxy-acid dehydratase (2,3-dihydroxy-3-methylpentanoate) (DHAD2), EC 4.2.1.9
   (R)-2,3-Dihydroxy-3-methylpentanoate => (S)-3-Methyl-2-oxopentanoate + H2O  (cytosol)
   Genes: WP_003489213.1 or WP_007974272.1

13. Isoleucine transaminase (ILETA), EC 2.6.1.42
   2-Oxoglutarate + L-Isoleucine <=> (S)-3-Methyl-2-oxopentanoate + L-Glutamate  (cytosol)
   Genes: WP_089112991.1

14. Leucine transaminase (LEUTA), EC 2.6.1.67
   2-Oxoglutarate + L-Leucine <=> 4-Methyl-2-oxopentanoate + L-Glutamate  (cytosol)
   Genes: WP_089112991.1

15. L leucine dehydrogenase (LLEUDr), EC 1.4.1.9
   H2O + L-Leucine + NAD+ <=> 4-Methyl-2-oxopentanoate + H+ + NADH + Ammonium  (cytosol)
   Genes: WP_005924809.1

16. Acetolactate synthase (ACLS), EC 2.2.1.6
   H+ + 2 Pyruvate => (S)-2-Acetolactate + CO2  (cytosol)

17. Ketol-acid reductoisomerase (2,3-dihydroxy-3-methylbutanoate) (KARA1), EC 1.1.1.86
   (R)-2,3-Dihydroxy-3-methylbutanoate + NADP+ <=> (S)-2-Acetolactate + H+ + NADPH  (cytosol)
   Genes: WP_089111793.1

18. 3-isopropylmalate dehydrogenase (IPMD), EC 1.1.1.85
   3-Carboxy-2-hydroxy-4-methylpentanoate + NAD+ => 3-Carboxy-4-methyl-2-oxopentanoate + H+ + NADH  (cytosol)
   Genes: WP_007967734.1

19. 2-Oxo-4-methyl-3-carboxypentanoate decarboxylation (OMCDC), EC 1.1.1.85
   3-Carboxy-4-methyl-2-oxopentanoate + H+ => 4-Methyl-2-oxopentanoate + CO2  (cytosol)
   Genes: none (spontaneous)

20. 3-isopropylmalate dehydratase (IPPMIa), EC 4.2.1.33
   3-Carboxy-2-hydroxy-4-methylpentanoate <=> 2-Isopropylmaleate + H2O  (cytosol)
   Genes: WP_007967735.1 and WP_007973349.1

21. L-threonine deaminase (THRD_L), EC 4.3.1.19
   L-Threonine => 2-Oxobutanoate + Ammonium  (cytosol)
   Genes: WP_007967732.1 or WP_089113289.1